Pyridoxal 5'-phosphate biosynthesis

Organism: Picea abies
Source: Plant Reactome R-PAB-1119594; GO: pyridoxal 5'-phosphate biosynthetic process (GO:0042823)

Inferred computationally, by protein orthology, from the curated rice pathway; names of forms and residue numbers follow that pathway's proteins.

Parent pathway: Cofactor biosyntheses

Steps (the source gives no order):

(1) 1-deoxy-D-xylulose-5-phosphate synthase
Inputs: D-glyceraldehyde-3-phosphate + PYR
Outputs: 1-deoxy-D-xylulose 5-phosphate + CO2
Location: cytosol
Catalyst: 1-deoxy-D-xylulose-5-phosphate synthase, 1-deoxy-D-xylulose-5-phosphate synthase activity (EC 2.2.1.7)
Where:
  D-glyceraldehyde-3-phosphate = glyceraldehyde 3-phosphate
  PYR = pyruvate
  1-deoxy-D-xylulose-5-phosphate synthase = any of Homologues of transketolase (LOC_OS05G33840.1), MA_10426889g0010
  Homologues of transketolase (LOC_OS05G33840.1) = any of MA_423536g0010, MA_97345g0010, MA_140902g0010

(2) pyridoxal 5'-phosphate synthase
Inputs: PDXP + O2
Outputs: H2O2 + PXLP
Location: cytosol
Catalyst: pyridoxal 5'-phosphate synthase, pyridoxamine phosphate oxidase activity (EC 1.4.3.5)
Where:
  PDXP = pyridoxine 5'-phosphate
  PXLP = pyridoxal 5'-phosphate(2-)
  pyridoxal 5'-phosphate synthase = any of Homologues of pyridoxamine 5'-phosphate oxidase family protein (LOC_OS03G02450.1), MA_88595g0020, MA_8893430g0010
  Homologues of pyridoxamine 5'-phosphate oxidase family protein (LOC_OS03G02450.1) = any of MA_840379g0010, MA_10427059g0010, MA_10308160g0010

Participating genes (9): MA_10308160g0010, MA_10426889g0010, MA_10427059g0010, MA_140902g0010, MA_423536g0010, MA_840379g0010, MA_88595g0020, MA_8893430g0010, MA_97345g0010